Organism: Chenopodium quinoa
Source: MapMan bin assignment (MapMan store resource 546)

Genes assigned to this bin (2):
- aur62012026-ra
- aur62015363-ra

MapMan bin: Phytohormone action > strigolactone > biosynthesis > oxidoreductase (LBO)
Identifier: 11.9.1.5
Parent bin: Phytohormone action > strigolactone > biosynthesis
